IMP biosynthesis via salvage pathway in Paramixta manurensis

Class: Purine metabolism. Proteins placed by automatic annotation (unreviewed entries).

Sub-pathway: IMP from hypoxanthine
Step 1 of 1: hypoxanthine phosphoribosyltransferase (EC 2.4.2.8). Genes: PMPD1_0913 (A0A6M8UGH3)
  GMP + diphosphate = guanine + 5-phospho-alpha-D-ribose 1-diphosphate [RHEA:25424]
  IMP + diphosphate = hypoxanthine + 5-phospho-alpha-D-ribose 1-diphosphate [RHEA:17973]

Sub-pathway: IMP from inosine
Step 1 of 1: inosine kinase (EC 2.7.1.73). Genes: gsk (PMPD1_1259, A0A6M8U9K0)
  guanosine + ATP = GMP + ADP + H(+) [RHEA:27710]
  inosine + ATP = IMP + ADP + H(+) [RHEA:21140]
